A KEGG organism pathway
Organism: Methylocystis echinoides (Prokaryotes > Bacteria > Alphaproteobacteria > Methylocystis)
Projected from a reference pathway through KEGG orthologs, so not all of it need apply to this organism.
Only part of this genome's gene assignments is listed here.

## Reactions
  L-Tyrosine => L-Tyrosyl-tRNA(Tyr). ATP + L-Tyrosine + tRNA(Tyr) <=> AMP + Diphosphate + L-Tyrosyl-tRNA(Tyr) (R02918, EC 6.1.1.1). Catalysed by tyrosyl-tRNA synthetase: tyrS (RVU70_00110).
  L-Alanine => L-Alanyl-tRNA. ATP + L-Alanine + tRNA(Ala) <=> AMP + Diphosphate + L-Alanyl-tRNA (R03038, EC 6.1.1.7). Catalysed by alanyl-tRNA synthetase: alaS (RVU70_05610).
  L-Arginine => L-Arginyl-tRNA(Arg). ATP + L-Arginine + tRNA(Arg) <=> AMP + Diphosphate + L-Arginyl-tRNA(Arg) (R03646, EC 6.1.1.19). Catalysed by arginyl-tRNA synthetase: argS (RVU70_15690).
  L-Asparaginyl-tRNA(Asn) => L-Aspartyl-tRNA(Asn). L-Asparaginyl-tRNA(Asn) + L-Glutamate + Orthophosphate + ADP <=> L-Aspartyl-tRNA(Asn) + L-Glutamine + ATP + H2O (R04212, EC 6.3.5.6). Catalysed by aspartyl-tRNA(Asn)/glutamyl-tRNA(Gln) amidotransferase subunit A: gatA (RVU70_16110); aspartyl-tRNA(Asn)/glutamyl-tRNA(Gln) amidotransferase subunit B: gatB (RVU70_16125); aspartyl-tRNA(Asn)/glutamyl-tRNA(Gln) amidotransferase subunit C: gatC (RVU70_16105).
  L-Cysteine => L-Cysteinyl-tRNA(Cys). ATP + L-Cysteine + tRNA(Cys) <=> AMP + Diphosphate + L-Cysteinyl-tRNA(Cys) (R03650, EC 6.1.1.16). Catalysed by cysteinyl-tRNA synthetase: cysS (RVU70_15140).
  Glutaminyl-tRNA => L-Glutamyl-tRNA(Gln). Glutaminyl-tRNA + L-Glutamate + Orthophosphate + ADP <=> L-Glutamyl-tRNA(Gln) + L-Glutamine + ATP + H2O (R03905, EC 6.3.5.7). Catalysed by aspartyl-tRNA(Asn)/glutamyl-tRNA(Gln) amidotransferase subunit A: gatA; aspartyl-tRNA(Asn)/glutamyl-tRNA(Gln) amidotransferase subunit B: gatB; aspartyl-tRNA(Asn)/glutamyl-tRNA(Gln) amidotransferase subunit C: gatC.
  Glycine => Glycyl-tRNA(Gly). ATP + Glycine + tRNA(Gly) <=> AMP + Diphosphate + Glycyl-tRNA(Gly) (R03654, EC 6.1.1.14). Catalysed by glycyl-tRNA synthetase beta chain: glyS (RVU70_00750).
  L-Histidine => L-Histidyl-tRNA(His). ATP + L-Histidine + tRNA(His) <=> AMP + Diphosphate + L-Histidyl-tRNA(His) (R03655, EC 6.1.1.21). Catalysed by histidyl-tRNA synthetase: hisS (RVU70_06635).
  L-Isoleucine => L-Isoleucyl-tRNA(Ile). ATP + L-Isoleucine + tRNA(Ile) <=> AMP + Diphosphate + L-Isoleucyl-tRNA(Ile) (R03656, EC 6.1.1.5). Catalysed by isoleucyl-tRNA synthetase: ileS (RVU70_07670).
  L-Leucine => L-Leucyl-tRNA. ATP + L-Leucine + tRNA(Leu) <=> AMP + Diphosphate + L-Leucyl-tRNA (R03657, EC 6.1.1.4). Catalysed by leucyl-tRNA synthetase: leuS (RVU70_12595).
  L-Methionine => L-Methionyl-tRNA. ATP + L-Methionine + tRNA(Met) <=> AMP + Diphosphate + L-Methionyl-tRNA (R03659, EC 6.1.1.10). Catalysed by methionyl-tRNA synthetase: metG (RVU70_16795).
  L-Methionyl-tRNA + 10-Formyltetrahydrofolate <=> Tetrahydrofolate + N-Formylmethionyl-tRNA (R03940, EC 2.1.2.9). Catalysed by methionyl-tRNA formyltransferase: fmt (RVU70_06695).
  L-Phenylalanine => L-Phenylalanyl-tRNA(Phe). ATP + L-Phenylalanine + tRNA(Phe) <=> AMP + Diphosphate + L-Phenylalanyl-tRNA(Phe) (R03660, EC 6.1.1.20). Catalysed by phenylalanyl-tRNA synthetase alpha chain: pheS (RVU70_03660); phenylalanyl-tRNA synthetase beta chain: pheT (RVU70_03665).
  L-Proline => L-Prolyl-tRNA(Pro). ATP + L-Proline + tRNA(Pro) <=> AMP + Diphosphate + L-Prolyl-tRNA(Pro) (R03661, EC 6.1.1.15). Catalysed by prolyl-tRNA synthetase: proS (RVU70_14560).
  L-Serine => L-Seryl-tRNA(Ser). ATP + L-Serine + tRNA(Ser) <=> AMP + Diphosphate + L-Seryl-tRNA(Ser) (R03662, EC 6.1.1.11). Catalysed by seryl-tRNA synthetase: serS (RVU70_15735).
  L-Threonine => L-Threonyl-tRNA(Thr). ATP + L-Threonine + tRNA(Thr) <=> AMP + Diphosphate + L-Threonyl-tRNA(Thr) (R03663, EC 6.1.1.3). Catalysed by threonyl-tRNA synthetase: thrS (RVU70_02535).
  L-Tryptophan => L-Tryptophanyl-tRNA(Trp). ATP + L-Tryptophan + tRNA(Trp) <=> AMP + Diphosphate + L-Tryptophanyl-tRNA(Trp) (R03664, EC 6.1.1.2). Catalysed by tryptophanyl-tRNA synthetase: trpS (RVU70_13925).
  L-Aspartate => L-Aspartyl-tRNA(Asp). tRNA(Asp) + L-Aspartate + ATP <=> L-Aspartyl-tRNA(Asp) + Diphosphate + AMP (R05577, EC 6.1.1.12). Catalysed by aspartyl-tRNA synthetase: aspS (RVU70_14085).
  L-Glutamate => L-Glutamyl-tRNA(Glu). tRNA(Glu) + L-Glutamate + ATP <=> L-Glutamyl-tRNA(Glu) + Diphosphate + AMP (R05578, EC 6.1.1.17). Catalysed by glutamyl-tRNA synthetase: gltX (RVU70_11165), gltX (RVU70_13210).
  L-Serine => L-Seryl-tRNA(Sec). ATP + L-Serine + tRNA(Sec) <=> AMP + Diphosphate + L-Seryl-tRNA(Sec) (R08218, EC 6.1.1.11). Catalysed by seryl-tRNA synthetase: serS.

## Other genes on the map
  RVU70_01305: tRNA-Ile [K14227]
  RVU70_09360: tRNA-Ile [K14227]

The pathway described above: Aminoacyl-tRNA biosynthesis - Methylocystis echinoides
KEGG pathway meci00970
Class: Genetic Information Processing > Translation
